Organism: Picea abies

Inferred computationally, by protein orthology, from the curated rice pathway; names of forms and residue numbers follow that pathway's proteins.

Steps in order, forming a cycle whose starting point here is arbitrary:

Reaction 1: oxaloacetate + acetyl-CoA + H2O => citrate + CoA-SH
Reaction: OA + Ac-CoA + H2O -> CIT + CoA-SH
Compartment: mitochondrial matrix
Catalyst: MA_10430772g0010, obsolete citrate (Si)-synthase activity (EC 2.3.3.1)
Where:
  OA = oxaloacetate(2-)
  Ac-CoA = acetyl-CoA(4-)
  CIT = citrate(3-)
  CoA-SH = coenzyme A(4-)
Follows, from another pathway: pyruvate + CoA-SH + NAD+ => acetyl-CoA + CO2 + NADH + H+
Followed by: step 2

Reaction 2: citrate <=> isocitrate
Reaction: CIT -> ISCIT
Compartment: mitochondrial matrix
Catalyst: MA_7469g0010, aconitate hydratase activity (EC 4.2.1.3)
Where:
  ISCIT = D-threo-isocitrate(3-)
Followed by: step 3

Reaction 3: isocitrate + NAD+ => 2-oxoglutarate + CO2 + NADH + H+
Reaction: ISCIT + NAD+ -> 2OG + CO2 + NADH + H+
Compartment: mitochondrial matrix
Catalyst: IDH (NAD) complex, isocitrate dehydrogenase (NAD+) activity (EC 1.1.1.41)
Where:
  2OG = 2-oxoglutarate(2-)
  IDH (NAD) complex = complex of Homologues of IDH (NAD) r2 (LOC_OS04G40310.1, Homologues of IDH (NAD) c (LOC_OS01G16900.1)
  Homologues of IDH (NAD) r2 (LOC_OS04G40310.1 = any of MA_381155g0010, MA_160270g0010
  Homologues of IDH (NAD) c (LOC_OS01G16900.1) = any of MA_185252g0010, MA_10176568g0010
Followed by: step 4

Reaction 4: 2-oxoglutarate + coA-SH + NAD+ => succinyl-CoA + CO2 + NADH + H+
Reaction: 2OG + CoA-SH + NAD+ -> SUCC-CoA + CO2 + NADH + H+
Compartment: mitochondrial matrix
Catalyst: OGDH complex, obsolete oxoglutarate dehydrogenase (NAD+) activity (EC 1.2.1.105)
Where:
  SUCC-CoA = succinyl-CoA(5-)
  OGDH complex = complex of MA_10426029g0020, Homologues of 2-oxoglutarate dehydrogenase E2 component putative, LPDE3
  Homologues of 2-oxoglutarate dehydrogenase E2 component putative = any of MA_8573g0010, MA_2079g0010
  LPDE3 = any of LPDE3-1 (LOC_OS01G22520.1) (MA_4137775g0010), LPDE3-2 (LOC_OS05G06750.1) (MA_4137775g0010)
Followed by: step 5

Reaction 5: succinyl-CoA + ADP + orthophosphate => succinate + ATP + CoA-SH
Reaction: SUCC-CoA + ADP + Pi -> SUCCA + ATP + CoA-SH
Compartment: mitochondrial matrix
Catalyst: SCS dimer, succinate-CoA ligase (ADP-forming) activity (EC 6.2.1.5)
Where:
  SUCCA = succinate(2-)
  SCS dimer = complex of MA_10437252g0010, MA_161904g0010
Followed by: step 6

Reaction 6: succinate + ubiquinone => fumarate + ubiquinol
Reaction: SUCCA [mitochondrial matrix] + CoQ [mitochondrial inner membrane] -> FUMA [mitochondrial matrix] + QH2 [mitochondrial inner membrane]
Catalyst: SDH complex [mitochondrial inner membrane], succinate dehydrogenase (quinone) activity (EC 1.3.5.1)
Where:
  CoQ = coenzyme Q10
  FUMA = fumarate(2-)
  QH2 = ubiquinol
  SDH complex = complex of MA_10427069g0010, MA_7799g0010, Ghost homologue of SDH3 subunits, Ghost homologue of SDH4 (LOC_Os01g70980)
Followed by: step 7

Reaction 7: fumarate + H2O <=> malate
Reaction: FUMA + H2O -> MAL
Compartment: mitochondrial matrix
Catalyst: MA_16260g0010, fumarate hydratase activity (EC 4.2.1.2)
Where:
  MAL = (S)-malate(2-)
Followed by: step 8, step 9

Reaction 8: malate + NAD+ <=> oxaloacetate + NADH + H+
Reaction: MAL + NAD+ -> OA + NADH + H+
Compartment: mitochondrial matrix
Catalyst: MA_15580g0010, L-malate dehydrogenase (NAD+) activity (EC 1.1.1.37)
Followed by: step 1

Reaction 9: MAL [mitochondrial matrix]->PYR [mitochondrial matrix]
Reaction: MAL + NAD+ -> PYR + NADH + H+ + CO2
Compartment: mitochondrial matrix
Catalyst: Homologues of Malate dehydrogenase (decarboxylating) (LOC_Os10g35960), malate dehydrogenase (decarboxylating) (NAD+) activity (EC 1.1.1.39)
Where:
  PYR = pyruvate
  Homologues of Malate dehydrogenase (decarboxylating) (LOC_Os10g35960) = any of MA_290452g0010, MA_440489g0010, MA_120108g0010

Members (19): MA_10176568g0010, MA_10426029g0020, MA_10427069g0010, MA_10430772g0010, MA_10437252g0010, MA_120108g0010, MA_15580g0010, MA_160270g0010, MA_161904g0010, MA_16260g0010, MA_185252g0010, MA_2079g0010, MA_290452g0010, MA_381155g0010, MA_4137775g0010, MA_440489g0010, MA_7469g0010, MA_7799g0010, MA_8573g0010

These steps make up the pathway: TCA cycle (plant)
Plant Reactome R-PAB-1119533; GO: tricarboxylic acid cycle (GO:0006099)

Part of: Generation of precursor metabolites and energy